# Solute transport > carrier-mediated transport > MOP superfamily > lipid-linked oligosaccharide transporter (RFT)

Organism: Durio zibethinus
Source: MapMan bin assignment (PLAZA 5.0)

Genes assigned to this bin (1):
- Duzib084G1021

Identifier: 24.2.4.2
Parent bin: Solute transport > carrier-mediated transport > MOP superfamily
